Thiamine diphosphate biosynthesis in Chaetomium globosum CBS 148.51

Class: Cofactor biosynthesis. Proteins placed by automatic annotation (unreviewed entries).

Sub-pathway: thiamine diphosphate from thiamine
Step 1 of 1: thiamine diphosphokinase (EC 2.7.6.2). Genes: CHGG_05177 (Q2GZ69)
  thiamine + ATP = thiamine diphosphate + AMP + H(+) [RHEA:11576]

Sub-pathway: thiamine phosphate from 4-amino-2-methyl-5-diphosphomethylpyrimidine and 4-methyl-5-(2-phosphoethyl)-thiazole
Step 1 of 1: thiamine phosphate synthase (EC 2.5.1.3); hydroxyethylthiazole kinase (EC 2.7.1.50). Genes: CHGG_02881 (Q2HA73)
  2-[(2R,5Z)-2-carboxy-4-methylthiazol-5(2H)-ylidene]ethyl phosphate + 4-amino-2-methyl-5-(diphosphooxymethyl)pyrimidine + 2 H(+) = thiamine phosphate + CO2 + diphosphate [RHEA:47844]
  2-(2-carboxy-4-methylthiazol-5-yl)ethyl phosphate + 4-amino-2-methyl-5-(diphosphooxymethyl)pyrimidine + 2 H(+) = thiamine phosphate + CO2 + diphosphate [RHEA:47848]
  4-methyl-5-(2-phosphooxyethyl)-thiazole + 4-amino-2-methyl-5-(diphosphooxymethyl)pyrimidine + H(+) = thiamine phosphate + diphosphate [RHEA:22328]
  5-(2-hydroxyethyl)-4-methylthiazole + ATP = 4-methyl-5-(2-phosphooxyethyl)-thiazole + ADP + H(+) [RHEA:24212]

Not placed at a step:
Member. Genes: CHGG_09781 (Q2GQH3)
  N(6)-(pyridoxal phosphate)-L-lysyl-[4-amino-5-hydroxymethyl-2-methylpyrimidine phosphate synthase] + L-histidyl-[4-amino-5-hydroxymethyl-2-methylpyrimidine phosphate synthase] + 2 Fe(3+) + 4 H2O = L-lysyl-[4-amino-5-hydroxymethyl-2-methylpyrimidine phosphate synthase] + (2S)-2-amino-5-hydroxy-4-oxopentanoyl-[4-amino-5-hydroxymethyl-2-methylpyrimidine phosphate synthase] + 4-amino-2-methyl-5-(phosphooxymethyl)pyrimidine + 3-oxopropanoate + 2 Fe(2+) + 2 H(+) [RHEA:65756]
